MapMan bin: RNA processing > pre-mRNA splicing > U12-type-intron-specific minor spliceosome > U11/U12 small nuclear ribonucleoprotein particle (snRNP) > protein factor (U11/U12-65K)
Species: Allium sativum
Database: MapMan bin assignment (PLAZA 5.0)
Identifier: 16.2.4.2.4
Parent bin: RNA processing > pre-mRNA splicing > U12-type-intron-specific minor spliceosome > U11/U12 small nuclear ribonucleoprotein particle (snRNP)

Genes assigned to this bin (3):
- Asa7G06160
- Asa3G05027
- Asa5G02755
